# Taurine and hypotaurine metabolism - Flavihumibacter rivuli
KEGG pathway flv00430
Organism: Flavihumibacter rivuli (Prokaryotes > Bacteria > Bacteroidota > Flavihumibacter)
Projected from a reference pathway through KEGG orthologs, so not all of it need apply to this organism.
Only part of this genome's gene assignments is listed here.
Class: Metabolism > Metabolism of other amino acids

## Reactions
* Taurine => 5-L-Glutamyl-taurine. (5-L-Glutamyl)-peptide + Taurine <=> Peptide + 5-L-Glutamyl-taurine (R01687, EC 2.3.2.2). Catalysed by gamma-glutamyltranspeptidase / glutathione hydrolase: ggt (KJS94_01555).
